UDP-alpha-D-glucuronate biosynthesis in Sulfuriferula plumbiphila

Class: Nucleotide-sugar biosynthesis. Proteins placed by automatic annotation (unreviewed entries).

Sub-pathway: UDP-alpha-D-glucuronate from UDP-alpha-D-glucose
Step 1 of 1: UDP-glucose 6-dehydrogenase (EC 1.1.1.22). Genes: rkpK (TPL01_17490, A0A512L8Z3)
  UDP-alpha-D-glucose + 2 NAD(+) + H2O = UDP-alpha-D-glucuronate + 2 NADH + 3 H(+) [RHEA:23596]
